RNA processing > organelle machinery > post-transcriptional gene expression regulation > plastidial mRNA processing factor (CRP1)
Solanum lycopersicum, MapMan bin assignment (PLAZA 5.0)

Identifier: 16.11.5.2
Parent bin: RNA processing > organelle machinery > post-transcriptional gene expression regulation

Genes assigned to this bin (1):
- LOC101245385 (pentatricopeptide repeat-containing protein)
